L-phenylalanine degradation in Litoreibacter meonggei

Class: Amino-acid degradation. Proteins placed by automatic annotation (unreviewed entries).

Other members. Genes: BCF46_2212 (A0A497WLN1)
